L-phenylalanine biosynthesis in Chelatococcus composti

Class: Amino-acid biosynthesis. Proteins placed by automatic annotation (unreviewed entries).

Sub-pathway: phenylpyruvate from prephenate
Step 1 of 1: prephenate dehydratase (EC 4.2.1.51). Genes: HNQ73_000835 (A0A841K3Y1)
  prephenate + H(+) = 3-phenylpyruvate + CO2 + H2O [RHEA:21648]
